Organism: Gillisella taibaishanensis. Proteins placed by automatic annotation (unreviewed entries).

Sub-pathway: 2-hydroxy-3-oxobutyl phosphate from D-ribulose 5-phosphate
Step 1 of 1: 3,4-dihydroxy-2-butanone-4-phosphate synthase (EC 4.1.99.12). Genes: ribB (BJF91_23185, A0A1Q9AAK4)
  D-ribulose 5-phosphate = (2S)-2-hydroxy-3-oxobutyl phosphate + formate + H(+) [RHEA:18457]

Sub-pathway: 5-amino-6-(D-ribitylamino)uracil from GTP
Step 2 of 4: diaminohydroxyphosphoribosylaminopyrimidine deaminase (EC 3.5.4.26); 5-amino-6-(5-phosphoribosylamino)uracil reductase (EC 1.1.1.193). Genes: BJF91_03700 (A0A1Q8ZZT8)
  2,5-diamino-6-hydroxy-4-(5-phosphoribosylamino)-pyrimidine + H2O + H(+) = 5-amino-6-(5-phospho-D-ribosylamino)uracil + NH4(+) [RHEA:21868]
  5-amino-6-(5-phospho-D-ribitylamino)uracil + NADP(+) = 5-amino-6-(5-phospho-D-ribosylamino)uracil + NADPH + H(+) [RHEA:17845]

Sub-pathway: riboflavin from 2-hydroxy-3-oxobutyl phosphate and 5-amino-6-(D-ribitylamino)uracil
Step 1 of 2: 6,7-dimethyl-8-ribityllumazine synthase (EC 2.5.1.78). Genes: ribH (BJF91_03685, A0A1Q8ZZV0), ribH (BJF91_12335, A0A1Q9A6B7)
  (2S)-2-hydroxy-3-oxobutyl phosphate + 5-amino-6-(D-ribitylamino)uracil = 6,7-dimethyl-8-(1-D-ribityl)lumazine + phosphate + 2 H2O + H(+) [RHEA:26152]

Pathway: riboflavin biosynthesis (cofactor biosynthesis) in Gillisella taibaishanensis.
